Organism: Limnobacter SAORIC-580, genome GCF_013004065.1 (Betaproteobacteria); 2 of 2 orthologous groups of one pathway present.

- AceA, Isocitrate lyase (COG2224; EC 4.1.3.1): HKT17_RS05100 (WP_008251824.1, 438 aa)
  D-threo-isocitrate = glyoxylate + succinate
- AceB, Malate synthase (COG2225; EC 2.3.3.9): HKT17_RS09990 (WP_171099761.1, 729 aa)
  glyoxylate + acetyl-CoA + H2O = (S)-malate + CoA + H(+)

Pathway or system: TCA cycle, glyoxylate bypass.
